676734550 targets (part 5 of 5)
Sisymbrium irio, PlantRegMap

Method: promoter scan with the factor's binding motif, no further support

Genes with the motif in their promoter, continued:
676731738, 676760340, 676729374, 676717898, 676767456, 676772336, 676763232, 676755078, 676741634, 676766018, 676746010, 676723570, 676728424, 676787342, 676790514, 676775322, 676742778, 676759542, 676725946, 676712658, 676728760, 676737592, 676714862, 676711520, 676755140,
676785476, 676782108, 676714626, 676711154, 676741958, 676760118, 676761746, 676749324, 676729100, 676716396, 676740488, 676724230, 676777374, 676793026, 676742170, 676772074, 676720580, 676755362, 676767826, 676755928, 676772900, 676767302, 676727014, 676736010, 676737178,
676776616, 676780540, 676781942, 676717828, 676733398, 676743082, 676730070, 676728864, 676727746, 676782172, 676732730, 676764842, 676760570, 676751048, 676776900, 676736084, 676755906, 676754288, 676771188, 676745744, 676773632, 676733210, 676768132, 676767296, 676727598,
676743518, 676763196, 676773818, 676731178, 676707294, 676738828, 676727182, 676747654, 676734578, 676774390, 676714192, 676715822, 676758736, 676698416, 676776036, 676739268, 676790230, 676727398, 676709546, 676749832, 676765610, 676769822, 676780910, 676719154, 676729850,
676765486, 676715666, 676791098, 676735510, 676712840, 676758046, 676730374, 676766334, 676705584, 676789184, 676793520, 676762794, 676751598, 676764932, 676791996, 676721460, 676773096, 676710018, 676734944, 676743134, 676780414, 676768992, 676770438, 676752282, 676755452,
676727958, 676697802, 676739704, 676770946, 676793788, 676734616, 676766514, 676730428, 676757726, 676769112, 676790778, 676725968, 676709994, 676727084, 676780790, 676758018, 676748850, 676722226, 676737766, 676739630, 676725910, 676792048, 676730952, 676789976, 676755580,
676758122, 676754680, 676724088, 676728482, 676786600, 676753528, 676740388, 676759166, 676779076, 676761022, 676776112, 676750764, 676709302, 676751574, 676763542, 676751672, 676713590, 676709248, 676702146, 676704216, 676734964, 676699298, 676777246, 676714846, 676708780,
676756222, 676794586, 676771438, 676728668, 676777736, 676736996, 676723380, 676713230, 676768956, 676718032, 676752754, 676789212, 676743800, 676770380, 676782096, 676774986, 676755614, 676776782, 676731632, 676759792, 676740904, 676781930, 676737884, 676792004, 676739390,
676725914, 676792992, 676715250, 676788596, 676773582, 676743006, 676716272, 676722042, 676759468, 676725690, 676720832, 676792020, 676723952, 676774034, 676728634, 676755322, 676781708, 676715540, 676738286, 676736622, 676750608, 676746006, 676717362, 676731352, 676781902,
676711558, 676703550, 676714990, 676792098, 676772346, 676743632, 676769724, 676698952, 676702036, 676751284, 676708928, 676764288, 676715290, 676788190, 676726480, 676710728, 676702890, 676764064, 676707062, 676730266, 676702458, 676792068, 676719570, 676710088, 676755482,
676788416, 676723836, 676766082, 676727566, 676769216, 676759376, 676765908, 676717406, 676709172, 676719464, 676759470, 676739694, 676754144, 676698690, 676788702, 676786112, 676725632, 676735896, 676717616, 676719126, 676738260, 676791400, 676731756, 676786310, 676757808,
676716656, 676696448, 676762620, 676720996, 676743466, 676757496, 676721112, 676783700, 676715066, 676745556, 676733410, 676760114, 676770106, 676758688, 676697652, 676726188, 676703628, 676743816, 676717404, 676739014, 676749458, 676740110, 676775160, 676717674, 676752246,
676703602, 676750472, 676787558, 676768054, 676736642, 676771884, 676758048, 676721304, 676738696, 676727966, 676772416, 676718314, 676779364, 676793202, 676763976, 676756586, 676734584, 676780598, 676740914, 676768954, 676740838, 676708532, 676758538, 676757002, 676711288,
676707336, 676721254, 676735102, 676786750, 676771956, 676739558, 676709258, 676779550, 676723272, 676753614, 676724894, 676713562, 676757188, 676719436, 676713742, 676741418, 676750786, 676773194, 676731472, 676736892, 676704730, 676781956, 676711782, 676716976, 676702604,
676749346, 676755050, 676770578, 676751690, 676772386, 676787830, 676729922, 676763102, 676755832, 676708174, 676790684, 676728646, 676739168, 676721978, 676794632, 676701812, 676722868, 676756522, 676790150, 676731164, 676712208, 676705402, 676789302, 676766394, 676753892,
676755330, 676783766, 676782288, 676791368, 676709014, 676727588, 676706942, 676787166, 676705638, 676710556, 676760046, 676716618, 676726720, 676703654, 676777702, 676714812, 676733602, 676774740, 676739540, 676700318, 676743266, 676746908, 676762584, 676791004, 676790068,
676773786, 676729970, 676750490, 676714386, 676721938, 676730724, 676749536, 676753524, 676760428, 676750822, 676757492, 676745978, 676761322, 676781524, 676695804, 676753714, 676703926, 676699390, 676749746, 676773722, 676763734, 676768912, 676711556, 676699238, 676773080,
676712330, 676721910, 676756078, 676761090, 676766598, 676747516, 676729718, 676723946, 676729656, 676744642, 676707198, 676775516, 676746644, 676747514, 676755938, 676720870, 676753142, 676743648, 676724212, 676747072, 676772210, 676760402, 676779792, 676696590, 676727212,
676762756, 676777044, 676717942, 676768628, 676737234, 676708504, 676713496, 676741730, 676777238, 676711058, 676695974, 676771450, 676744346, 676761908, 676732434, 676704636, 676714888, 676749750, 676742712, 676729416, 676728952, 676740292, 676720648, 676723244, 676785084,
676749348, 676759742, 676769336, 676771660, 676718110, 676746944, 676729290, 676727218, 676786922, 676747332, 676725502, 676752900, 676790056, 676770972, 676734714, 676710604, 676739496, 676715082, 676702092, 676739682, 676722074, 676784306, 676714580, 676727446, 676735704,
676714206, 676765964, 676768792, 676773262, 676757822, 676738762, 676718020, 676725350, 676742806, 676784590, 676753220, 676792322, 676717762, 676793486, 676731348, 676784616, 676730584, 676708550, 676724320, 676708164, 676731056, 676757192, 676759112, 676719150, 676774716,
676755116, 676698906, 676710786, 676732470, 676720498, 676699172, 676707074, 676736046, 676709616, 676741362, 676767304, 676751238, 676791396, 676720924, 676781716, 676716280, 676747200, 676790458, 676728042, 676728246, 676758806, 676782290, 676731450, 676768192, 676791716,
676746414, 676722034, 676784660, 676726226, 676772836, 676742472, 676794140, 676751710, 676746700, 676761768, 676794258, 676780596, 676764256, 676724988, 676746896, 676720746, 676715480, 676780358, 676768706, 676750132, 676734736, 676783006, 676782240, 676777098, 676696086,
676761588, 676709620, 676733950, 676724058, 676754522, 676697354, 676793434, 676711278, 676738546, 676746008, 676738816, 676783798, 676749480, 676741302, 676700392, 676793012, 676748178, 676780230, 676714550, 676753658, 676713968, 676704944, 676792314, 676736678, 676707642,
676706690, 676737916, 676707416, 676725358, 676734734, 676720564, 676790278, 676712436, 676719942, 676728640, 676762148, 676742136, 676768696, 676751996, 676792142, 676787040, 676738796, 676734192, 676731130, 676733156, 676737240, 676761212, 676763158, 676738844, 676716326,
676766604, 676727572, 676784548, 676728058, 676756802, 676784684, 676729792, 676724476, 676774630, 676741054, 676732194, 676749232, 676716232, 676792970, 676786744, 676722748, 676754004, 676781958, 676761940, 676697758, 676761676, 676762082, 676766706, 676725586, 676745656,
676736682, 676750678, 676769630, 676712548, 676777684, 676791930, 676755058, 676764024, 676763322, 676744862, 676729356, 676750068, 676772880, 676756540, 676794658, 676696594, 676734604, 676697854, 676717802, 676762530, 676730740, 676763592, 676714670, 676717622, 676724580,
676759050, 676782314, 676766806, 676736416, 676786332, 676722614, 676766104, 676720300, 676719320, 676709260, 676716220, 676763968, 676740586, 676711690, 676783072, 676747598, 676730648, 676763926, 676772818, 676789098, 676784436, 676763384, 676786484, 676705870, 676743244,
676770574, 676733354, 676752518, 676775026, 676715752, 676789680, 676760240, 676739348, 676743974, 676785348, 676758310, 676788310, 676744734, 676756432, 676777852, 676788610, 676710098, 676747972, 676728964, 676778908, 676744820, 676784122, 676768292, 676712412, 676772204,
676725842, 676710514, 676734638, 676738300, 676709678, 676790754, 676749820, 676746032, 676749668, 676779864, 676785754, 676745760, 676732674, 676718512, 676760840, 676789578, 676749444, 676701534, 676748800, 676773490, 676708426, 676755298, 676735478, 676729448, 676758234,
676785008, 676702488, 676732642, 676774724, 676790218, 676724598, 676742304, 676723544, 676778490, 676785392, 676771622, 676706904, 676785088, 676776370, 676737920, 676702342, 676754718, 676712470, 676718632, 676777430, 676757306, 676785236, 676784964, 676707850, 676737484,
676735080, 676781426, 676722616, 676785090, 676766338, 676728408, 676703886, 676790882, 676772342, 676782588, 676742518, 676785470, 676723338, 676733292, 676733478, 676719684, 676696984, 676700916, 676729020, 676758076, 676757206, 676758512, 676724610, 676734170, 676724604,
676722326, 676772380, 676767130, 676716356, 676779350, 676767534, 676727998, 676715686, 676755838, 676777524, 676762986, 676708850, 676731750, 676779398, 676751364, 676790940, 676740744, 676728638, 676782270, 676740098, 676763024, 676758084, 676778052, 676745676, 676716498,
676789016, 676782990, 676775482, 676780890, 676788910, 676710466, 676782218, 676743138, 676792564, 676787538, 676792270, 676701328, 676735818, 676773822, 676794634, 676704034, 676779058, 676720474, 676787678, 676792556, 676727358, 676788758, 676759838, 676699316, 676773646,
676735428, 676734180, 676739718, 676711890, 676721414, 676697170, 676761036, 676744306, 676708752, 676742700, 676793916, 676751638, 676776682, 676713680, 676716224, 676730950, 676705964, 676736338, 676789258, 676741740, 676782234, 676770282, 676776374, 676768622, 676775512,
676702852, 676756996, 676757144, 676761094, 676759876, 676721598, 676760914, 676735756, 676764938, 676790476, 676739572, 676741396, 676720058, 676760844, 676703480, 676747040, 676714116, 676746738, 676732060, 676795028, 676771114, 676767444, 676766844, 676774728, 676706132,
676774526, 676793854, 676774044, 676721640, 676709106, 676717258, 676774016, 676769958, 676715582, 676742912, 676716918, 676703616, 676784236, 676749126, 676748936, 676760278, 676734926, 676723214, 676763634, 676741198, 676742464, 676715900, 676742776, 676716376, 676726682,
676765234, 676740326, 676735602, 676792438, 676767194, 676766048, 676784600, 676758172, 676765122, 676724784, 676762726, 676749890, 676765348, 676764996, 676779222, 676768698, 676781132, 676767468, 676714746, 676752120, 676722352, 676698368, 676763510, 676760026, 676793802,
676763410, 676760376, 676722256, 676711966, 676784092, 676774494, 676791212, 676752542, 676723974, 676749264, 676725518, 676777248, 676752590, 676705506, 676742606, 676758852, 676711156, 676732690, 676751606, 676713152, 676728062, 676724446, 676714908, 676737878, 676719990,
676784008, 676762472, 676784948, 676741710, 676737880, 676735118, 676728990, 676759970, 676766430, 676794558, 676766760, 676712376, 676749196, 676741196, 676702542, 676706610, 676705890, 676711224, 676742412, 676762252, 676752194, 676713066, 676766096, 676782080, 676742716,
676747494, 676765498, 676728186, 676718776, 676719940, 676725808, 676775708, 676785796, 676718824, 676739252, 676751706, 676791382, 676749146, 676772530, 676713592, 676711072, 676717708, 676765942, 676730568, 676730432, 676699534, 676777566, 676773712, 676764750, 676746152,
676752158, 676764462, 676762002, 676697930, 676757008, 676782852, 676755534, 676713532, 676714400, 676758308, 676757282, 676703412, 676763446, 676732830, 676782980, 676730062, 676722340, 676751144, 676767186, 676752820, 676751296, 676729240, 676792446, 676731792, 676754258,
676758832, 676741374, 676750094, 676699982, 676734230, 676712248, 676739634, 676782366, 676733234, 676710888, 676735122, 676765512, 676790038, 676786598, 676791146, 676774816, 676751434, 676748548, 676765720, 676776578, 676729216, 676768162, 676742848, 676714594, 676707212,
676737124, 676788576, 676786822, 676711836, 676750006, 676765896, 676780070, 676709084, 676745240, 676772816, 676738682, 676728626, 676794528, 676729436, 676789280, 676768190, 676769378, 676756552, 676771398, 676710638, 676773196, 676776664, 676756142, 676790862, 676727238,
676722088, 676695152, 676778926, 676719656, 676775128, 676731744, 676789238, 676752922, 676737556, 676757142, 676782358, 676774382, 676738678, 676714774, 676734710, 676708242, 676705326, 676751938, 676786540, 676706922, 676730156, 676715958, 676718798, 676789186, 676789690,
676735338, 676700142, 676741656, 676777392, 676764418, 676750470, 676720470, 676760648, 676786868, 676757762, 676748536, 676738548, 676732496, 676794154, 676770082, 676733692, 676765172, 676774570, 676792582, 676759492, 676776172, 676780296, 676776874, 676751740, 676789150,
676769638, 676720430, 676778608, 676760028, 676713602, 676788644, 676775962, 676759386, 676753054, 676739148, 676745386, 676741346, 676734104, 676784782, 676748290, 676713212, 676737352, 676745376, 676711650, 676698632, 676788608, 676776128, 676751754, 676789176, 676705110,
676774878, 676789146, 676736890, 676786020, 676788156, 676783142, 676709956, 676781880, 676724150, 676775840, 676747576, 676753682, 676747044, 676739352, 676794106, 676789912, 676766912, 676774624, 676749884, 676774658, 676709780, 676725798, 676728214, 676709502, 676703128,
676725206, 676773358, 676772136, 676735388, 676707552, 676767750, 676744874, 676773050, 676753768, 676765398, 676731358, 676707338, 676779480, 676774830, 676757354, 676752774, 676715138, 676786800, 676752094, 676772886, 676745074, 676728106, 676749244, 676760326, 676773820,
676793108, 676754236, 676707876, 676747342, 676736812, 676750098, 676761418, 676790640, 676759746, 676712790, 676754614, 676778368, 676760300, 676720378, 676740048, 676723256, 676785568, 676718358, 676748948, 676703392, 676728614, 676709774, 676743354, 676778760, 676735560,
676712810, 676780194, 676741898, 676760906, 676718714, 676754544, 676717892, 676726146, 676752254, 676747610, 676723506, 676710950, 676790208, 676746832, 676786874, 676734846, 676754180, 676781508, 676730668, 676761150, 676785218, 676758274, 676715502, 676724286, 676769824,
676760014, 676727180, 676777186, 676747862, 676753250, 676706366, 676765566, 676726822, 676784154, 676736922, 676745738, 676715474, 676776254, 676704198, 676729956, 676731720, 676734694, 676782462, 676708772, 676735580, 676713442, 676742874, 676715998, 676729062, 676715452,
676788710, 676784152, 676709216, 676757698, 676743408, 676729022, 676744340, 676735536, 676741306, 676779442, 676697054, 676741300, 676713574, 676758322, 676728794, 676782264, 676713492, 676705800, 676719404, 676705410, 676764496, 676745794, 676734760, 676700250, 676787996,
676719666, 676737342, 676775268, 676726950, 676774462, 676731078, 676701290, 676772456, 676730654, 676714104, 676791972, 676733188, 676757860, 676723560, 676791836, 676726012, 676758892, 676794872, 676720410, 676730126, 676789908, 676729618, 676740382, 676728280, 676707138,
676725014, 676759740, 676711284, 676785502, 676741200, 676761532, 676725888, 676745836, 676792774, 676707506, 676736706, 676790730, 676766296, 676710918, 676768504, 676778910, 676705320, 676757410, 676794022, 676735392, 676723898, 676776042, 676794284, 676754808, 676768986,
676722738, 676721538, 676786038, 676724826, 676755090, 676779732, 676744232, 676712718, 676726520, 676793276, 676770162, 676788042, 676767794, 676725214, 676792822, 676775768, 676745440, 676772702, 676721736, 676752148, 676749318, 676751276, 676702892, 676723194, 676718638,
676761690, 676793200, 676737108, 676791934, 676750300, 676741278, 676765284, 676719088, 676757752, 676784212, 676759176, 676703420, 676784044, 676714646, 676788538, 676703314, 676739840, 676784780, 676725136, 676771142, 676783608, 676713882, 676732746, 676723530, 676728962,
676704808, 676723382, 676709374, 676745540, 676766258, 676787280, 676728608, 676730964, 676767272, 676705116, 676699050, 676761056, 676725458, 676732266, 676787198, 676765388, 676738916, 676748782, 676721498, 676739118, 676736246, 676768094, 676776840, 676714382, 676726702,
676731668, 676703374, 676728490, 676722670, 676744188, 676733330, 676704346, 676731306, 676713186, 676714968, 676755962, 676739466, 676714102, 676738342, 676718518, 676792052, 676765530, 676713848, 676740058, 676747554, 676747464, 676772276, 676781208, 676751668, 676708564,
676756920, 676724254, 676699974, 676757312, 676708060, 676723096, 676773492, 676730452, 676705400, 676777718, 676783408, 676713970, 676711166, 676746824, 676775050, 676751232, 676727332, 676780896, 676725912, 676774278, 676778528, 676772030, 676700882, 676781778, 676754128,
676764494, 676732412, 676741316, 676735140, 676753356, 676719514, 676776856, 676739838, 676755648, 676778130, 676782032, 676741452, 676727240, 676738478, 676721518, 676725332, 676713188, 676774566, 676704888, 676749484, 676739766, 676785266, 676741962, 676754566, 676740304,
676722020, 676730008, 676699796, 676741812, 676763842, 676695766, 676753200, 676736796, 676776896, 676755694, 676758776, 676741012, 676710072, 676715378, 676732368, 676721224, 676778390, 676748004, 676775950, 676736640, 676723162, 676721092, 676725608, 676724118, 676729044,
676775298, 676793432, 676772742, 676754088, 676723712, 676765526, 676774360, 676769370, 676780850, 676740634, 676717090, 676717982, 676726006, 676759646, 676768508, 676751192, 676760126, 676747584, 676748818, 676731304, 676716182, 676714706, 676789220, 676758142, 676738802,
676720422, 676739858, 676756420, 676753594, 676733392, 676742408, 676743258, 676779860, 676779312, 676790282, 676754562, 676716710, 676743980, 676723208, 676730948, 676788336, 676772500, 676722144, 676702626, 676772472, 676714464, 676784956, 676735868, 676725504, 676788534,
676788094, 676723216, 676749838, 676776124, 676705650, 676772394, 676729588, 676755572, 676742526, 676785570, 676697582, 676774528, 676721534, 676740912, 676784406, 676766036, 676788438, 676788320, 676732804, 676741560, 676732306, 676703408, 676705380, 676713776, 676713250,
676751286, 676708786, 676782592, 676734868, 676704180, 676769130, 676789278, 676697490, 676695946, 676731880, 676785400, 676733016, 676711748, 676724160, 676783032, 676698056, 676752870, 676714948, 676723930, 676734994, 676784670, 676790074, 676783724, 676733086, 676787544,
676756154, 676704144, 676781758, 676711294, 676793000, 676780742, 676742800, 676731188, 676744694, 676705680, 676733386, 676764110, 676735920, 676739208, 676737202, 676793092, 676786166, 676749618, 676737386, 676723334, 676710844, 676752024, 676757300, 676746470, 676704410,
676737562, 676778212, 676787624, 676709034, 676752082, 676729600, 676786006, 676755944, 676749824, 676772324, 676754284, 676751676, 676764118, 676709068, 676787044, 676793038, 676746756, 676733540, 676719620, 676733684, 676733170, 676773400, 676791256, 676763340, 676715278,
676720008, 676744500, 676725326, 676732832, 676717868, 676777800, 676774530, 676732282, 676761538, 676740054, 676739100, 676785344, 676739246, 676776680, 676742306, 676758738, 676732310, 676706956, 676696758, 676776258, 676750122, 676755446, 676721844, 676778920, 676756884,
676736220, 676700146, 676762850, 676757498, 676771276, 676775314, 676706066, 676727214, 676766256, 676794806, 676734622, 676737196, 676732996, 676711050, 676789320, 676704982, 676725648, 676722654, 676727570, 676730684, 676755458, 676757132, 676734586, 676697240, 676721068,
676782286, 676703998, 676782186, 676755306, 676750578, 676725790, 676742604, 676754810, 676761324, 676719486, 676709604, 676705152, 676761808, 676779290, 676707550, 676779760, 676698608, 676740144, 676769416, 676753028, 676779412, 676791296, 676747648, 676731394, 676785980,
676700246, 676724484, 676710568, 676743688, 676752742, 676763726, 676758784, 676785718, 676717642, 676703114, 676782912, 676731742, 676772220, 676767334, 676702452, 676786164, 676713836, 676781580, 676722542, 676765450, 676770628, 676759110, 676787810, 676710758, 676757204,
676785096, 676723562, 676769464, 676719274, 676790706, 676702180, 676784932, 676776696, 676764944, 676755786, 676721214, 676715888, 676781484, 676751008, 676744750, 676718926, 676759824, 676758790, 676745194, 676720966, 676722322, 676729690, 676763190, 676717026, 676773510,
676762052, 676786092, 676736144, 676739224, 676714380, 676706940, 676766370, 676759046, 676765336, 676781302, 676725400, 676723986, 676713504, 676707904, 676726930, 676718954, 676751380, 676766924, 676702844, 676788208, 676792150, 676729854, 676789030, 676718720, 676775260,
676752858, 676700472, 676761832, 676739456, 676766560, 676725078, 676757074, 676706780, 676741138, 676714120, 676781052, 676710916, 676722702, 676784716, 676794606, 676703254, 676738178, 676732738, 676705114, 676717092, 676718986, 676704500, 676766662, 676720810, 676762678,
676793898, 676709736, 676707056, 676792502, 676780422, 676733908, 676715462, 676733134, 676709704, 676707746, 676740962, 676790234, 676761392, 676721544, 676747666, 676744612, 676792084, 676710030, 676714556, 676789854, 676697098, 676704688, 676730626, 676714796, 676770860,
676723000, 676764034, 676752832, 676766436, 676790098, 676766704, 676770728, 676737154, 676728826, 676760252, 676717534, 676783430, 676708496, 676758508, 676774694, 676765112, 676736742, 676790692, 676767912, 676724760, 676737538, 676721066, 676794650, 676729318, 676707502,
676706088, 676772312, 676753534, 676778900, 676765644, 676778596, 676785716, 676712180, 676725270, 676707612, 676714874, 676732780, 676728778, 676706462, 676793056, 676722782, 676771488, 676768506, 676788590, 676717054, 676721146, 676778022, 676715330, 676758174, 676759256,
676784100, 676721734, 676784458, 676746592, 676732206, 676735820, 676766722, 676752412, 676714778, 676782116, 676738234, 676718704, 676739564, 676720482, 676744000, 676773232, 676773402, 676740034, 676718374, 676717006, 676735406, 676794860, 676793006, 676735322, 676734722,
676707082, 676710644, 676770340, 676715234, 676752052, 676751906, 676751416, 676779908, 676778484, 676767648, 676725276, 676766814, 676757730, 676748982, 676782088, 676742528, 676708764, 676719700, 676709446, 676765154, 676709310, 676738060, 676779358, 676759570, 676745628,
676722758, 676738680, 676724526, 676784916, 676721248, 676782956, 676784118, 676713576, 676783504, 676751314, 676720698, 676732572, 676740764, 676778548, 676774112, 676730006, 676776334, 676763332, 676765966, 676758170, 676782690, 676729742, 676775752, 676719462, 676706346,
676749486, 676700808, 676765766, 676749134, 676759408, 676789582, 676784852, 676719578, 676714448, 676733568, 676709520, 676729586, 676779146, 676716946, 676776016, 676744006, 676745714, 676713696, 676722136, 676756178, 676702182, 676749908, 676697258, 676764440, 676735802,
676711978, 676704112, 676738262, 676754164, 676781214, 676715004, 676721778, 676787294, 676725334, 676779872, 676720508, 676768086, 676749636, 676761480, 676715978, 676793122, 676728164, 676790746, 676784700, 676718218, 676752298, 676733256, 676711062, 676725516, 676792022,
676733902, 676724706, 676725248, 676758144, 676754348, 676737454, 676773088, 676722668, 676741918, 676759744, 676752968, 676744902, 676741964, 676729146, 676754152, 676728762, 676773122, 676710080, 676755556, 676763724, 676715256, 676755982, 676761636, 676751480, 676769740,
676741404, 676775484, 676792950, 676717168, 676742192, 676777062, 676715656, 676774352, 676758742, 676789432, 676792922, 676740540, 676736134, 676750516, 676757778, 676730404, 676771780, 676775980, 676730770, 676749168, 676784814, 676710478, 676748216, 676748386, 676725032,
676749082, 676755172, 676765262, 676702746, 676794248, 676751562, 676792218, 676775522, 676752422, 676786342, 676717722, 676776002, 676785398, 676751720, 676792566, 676725426, 676771442, 676773850, 676746764, 676792144, 676767938, 676751986, 676744628, 676753418, 676732304,
676740544, 676737536, 676712912, 676736052, 676789246, 676779914, 676790564, 676754356, 676718254, 676706500, 676756690, 676786888, 676767082, 676720588, 676781166, 676740418, 676790690, 676763032, 676709402, 676742524, 676781572, 676791440, 676739788, 676751294, 676794302,
676755300, 676787228, 676776130, 676757374, 676709796, 676751484, 676731376, 676736012, 676790492, 676746330, 676749906, 676729456, 676781926, 676763748, 676756738, 676741156, 676714960, 676720904, 676767342, 676750700, 676721368, 676779410, 676730716, 676735846, 676721346,
676751130, 676760662, 676776562, 676758506, 676778030, 676746512, 676728450, 676728462, 676752762, 676777124, 676726608, 676739684, 676719864, 676716616, 676765034, 676737128, 676758446, 676713498, 676712914, 676703342, 676756750, 676697372, 676755794, 676734066, 676725448,
676721292, 676738076, 676753640, 676707310, 676760858, 676790722, 676793796, 676753020, 676695272, 676754042, 676770302, 676702884, 676723408, 676782648, 676731556, 676709886, 676742106, 676717718, 676729838, 676733624, 676783342, 676712484, 676792830, 676723618, 676735546,
676773856, 676713210, 676733032, 676773740, 676764502, 676794244, 676719592, 676704846, 676787954, 676730232, 676731338, 676768052, 676726576, 676757676, 676764670, 676754892, 676794108, 676780034, 676748566, 676759950, 676790340, 676792504, 676718180, 676734866, 676714328,
676703960, 676730992, 676727770, 676785552, 676794026, 676790966, 676740878, 676713298, 676732844, 676743890, 676786132, 676722646, 676721698, 676725612, 676725988, 676725604, 676785472, 676758216, 676758672, 676766172, 676767408, 676727934, 676789172, 676700494, 676745036,
676761106, 676767514, 676775078, 676714068, 676783446, 676788028, 676710344, 676707306, 676769236, 676781604, 676699576, 676737544, 676790040, 676779114, 676721814, 676752646, 676773146, 676748932, 676727400, 676792720, 676754432, 676734596, 676757382, 676734370, 676732954,
676702642, 676780902, 676745258, 676741876, 676733514, 676724416, 676718516, 676743320, 676739668, 676756352, 676709792, 676773648, 676718462, 676770406, 676736710, 676744958, 676752892, 676753702, 676794886, 676777206, 676770090, 676730670, 676760910, 676733956, 676703200,
676718318, 676724728, 676788020, 676735356, 676748702, 676723658, 676698176, 676784672, 676782168, 676732906, 676760228, 676759226, 676776056, 676730848, 676763636, 676785866, 676784762, 676743960, 676709866, 676714122, 676726678, 676751436, 676749110, 676731938, 676718070,
676764956, 676702828, 676774376, 676748988, 676756826, 676730100, 676757184, 676735064, 676740860, 676755704, 676737674, 676733520, 676703624, 676759060, 676761546, 676736874, 676718140, 676718126, 676735862, 676755448, 676784502, 676729076, 676773620, 676733576, 676780886,
676779598, 676743236, 676751410, 676709066, 676776718, 676713128, 676738222, 676775932, 676777496, 676780950, 676787312, 676705106, 676710688, 676786620, 676704178, 676735882, 676761706, 676749314, 676733584, 676770164, 676743546, 676765546, 676748920, 676732908, 676739646,
676744930, 676720992, 676703410, 676784630, 676721116, 676769120, 676738908, 676714696, 676709282, 676785404, 676768372
